Organism: Mastigocoleus testarum BC008. Proteins placed by automatic annotation (unreviewed entries).

Sub-pathway: thiamine phosphate from 4-amino-2-methyl-5-diphosphomethylpyrimidine and 4-methyl-5-(2-phosphoethyl)-thiazole
Step 1 of 1: thiamine phosphate synthase (EC 2.5.1.3). Genes: thiE (BC008_41980, A0A0V7ZLQ3)
  2-[(2R,5Z)-2-carboxy-4-methylthiazol-5(2H)-ylidene]ethyl phosphate + 4-amino-2-methyl-5-(diphosphooxymethyl)pyrimidine + 2 H(+) = thiamine phosphate + CO2 + diphosphate [RHEA:47844]
  2-(2-carboxy-4-methylthiazol-5-yl)ethyl phosphate + 4-amino-2-methyl-5-(diphosphooxymethyl)pyrimidine + 2 H(+) = thiamine phosphate + CO2 + diphosphate [RHEA:47848]
  4-methyl-5-(2-phosphooxyethyl)-thiazole + 4-amino-2-methyl-5-(diphosphooxymethyl)pyrimidine + H(+) = thiamine phosphate + diphosphate [RHEA:22328]

Sub-pathway: thiamine diphosphate from thiamine phosphate
Step 1 of 1: thiamine-phosphate kinase (EC 2.7.4.16). Genes: thiL (BC008_38685, A0A0V7ZDX8)
  thiamine phosphate + ATP = thiamine diphosphate + ADP [RHEA:15913]

Not placed at a step:
Member: phosphomethylpyrimidine synthase (EC 4.1.99.17). Genes: thiC (BC008_09135, A0A0V7ZCR3)
  5-amino-1-(5-phospho-beta-D-ribosyl)imidazole + S-adenosyl-L-methionine = 4-amino-2-methyl-5-(phosphooxymethyl)pyrimidine + CO + 5'-deoxyadenosine + formate + L-methionine + 3 H(+) [RHEA:24840]
Member: thiazole synthase (EC 2.8.1.10); glycine oxidase (EC 1.4.3.19). Genes: thiG (BC008_43115, A0A0V7ZPZ0)
  [ThiS sulfur-carrier protein]-C-terminal-Gly-aminoethanethioate + 2-iminoacetate + 1-deoxy-D-xylulose 5-phosphate = [ThiS sulfur-carrier protein]-C-terminal Gly-Gly + 2-[(2R,5Z)-2-carboxy-4-methylthiazol-5(2H)-ylidene]ethyl phosphate + 2 H2O + H(+) [RHEA:26297]
  glycine + O2 + H2O = glyoxylate + H2O2 + NH4(+) [RHEA:11532]
Member: aminopyrimidine aminohydrolase (EC 3.5.99.2). Genes: BC008_14900 (A0A0V7ZHB3)
  4-amino-5-aminomethyl-2-methylpyrimidine + H2O = 4-amino-5-hydroxymethyl-2-methylpyrimidine + NH4(+) [RHEA:31799]
  thiamine + H2O = 5-(2-hydroxyethyl)-4-methylthiazole + 4-amino-5-hydroxymethyl-2-methylpyrimidine + H(+) [RHEA:17509]

Pathway: thiamine diphosphate biosynthesis (cofactor biosynthesis) in Mastigocoleus testarum BC008.
